Death Receptor Signaling

Organism: Rattus norvegicus
Source: Reactome R-RNO-73887; GO: cell surface receptor signaling pathway (GO:0007166)

Inferred computationally, by protein orthology, from the curated human pathway; names of forms and residue numbers follow that pathway's proteins.

Part of: Signaling Pathways
Child pathways:
- FasL/ CD95L signaling
- TRAIL signaling
- p75 NTR receptor-mediated signalling
- TNF signaling

Participating genes (sub-pathways included) (147): 4860, 5004, 6774, 6776, 6789, A0A0G2JZE1, A0A0U5J7B5, A0A8I5ZZX2, A0A8I6AL23, A0A8I6AP78, Abr, Adam17, Akap13, Aph1b, Arhgdia, Arhgef1, Arhgef10, Arhgef10l, Arhgef11, Arhgef12, Arhgef15, Arhgef16, Arhgef17, Arhgef19, Arhgef2, Arhgef25, Arhgef26, Arhgef33, Arhgef37, Arhgef38, Arhgef39, Arhgef4, Arhgef5, Arhgef6, Arhgef7, Arhgef9, Bad, Bcl2l11, Bex3, Birc2, Ca14, Casp2, Casp3, Casp8, Cflar, Chuk, Clip3, Cyld, D4A4T0, Ect2, F7FLN8, Fadd, Fas, Faslg, Fgd1, Fgd2, Fgd3, Fgd4, G3V881, Gna13, Ikbkb, Ikbke, Ikbkg, Irak1, Itgb3bp, Itsn1, Kalrn, Madd, Mag, Map3k7, Mapk8, Mapkapk2, Mcf2, Mcf2l, Mib2, Myd88, Ncstn, Net1, Nfkb1, Nfkbia, Ngef, Ngf, Ngfr, Nsmaf, Obscn, Omg, Optn, Otud1, Otud7b, Otulin, Plekhg2, Plekhg5, Prex1, Prkci, Psen1, Psen2, Psenen, Rac1, Rack1, Rasgrf2, Rbck1, Rela, Rhoa, Ripk1, Ripk2, Rnf31, Rps27a, Rtn4, Sharpin, Smpd2, Smpd3, Sos1, Sos2, Spata2, Sppl2a, Sppl2b, Sqstm1, Tab1, Tab2, Tab3, Tax1bp1, Tbk1, Tiam1, Tiam2, Tnf, Tnfrsf1a, Tradd, Traf1, Traf2, Traf6, Trio, Uba52, Ubb, Ubc, Ube2d1, Ube2d2, Ube2d3, Ube2l3, Ulk1, Usp2, Usp21, Usp4, Vav1, Vav2, Vav3, Xiap, Ywhae